Hydrogen sulfide biosynthesis in Alkalihalophilus pseudofirmus OF4

Class: Sulfur metabolism. Proteins placed by automatic annotation (unreviewed entries).

Sub-pathway: sulfite from sulfate
Step 1 of 3: sulfate adenylyltransferase (EC 2.7.7.4). Genes: satA (BpOF4_14380, D3FYS3)
  sulfate + ATP + H(+) = adenosine 5'-phosphosulfate + diphosphate [RHEA:18133]
Step 2 of 3: adenylyl-sulfate kinase (EC 2.7.1.25). Genes: cysC (BpOF4_14390, D3FZ58)
  adenosine 5'-phosphosulfate + ATP = 3'-phosphoadenylyl sulfate + ADP + H(+) [RHEA:24152]

Sub-pathway: hydrogen sulfide from sulfite (NADPH route)
Step 1 of 1: assimilatory sulfite reductase (NADPH) (EC 1.8.1.2). Genes: cysI (BpOF4_16925, D3FQQ8)
  hydrogen sulfide + 3 NADP(+) + 3 H2O = sulfite + 3 NADPH + 4 H(+) [RHEA:13801]
